Phosphatidylethanolamine biosynthesis in Apteryx mantelli

Class: Phospholipid metabolism. Proteins placed by automatic annotation (unreviewed entries).

Sub-pathway: phosphatidylethanolamine from CDP-diacylglycerol
Step 2 of 2: phosphatidylserine decarboxylase (EC 4.1.1.65). Genes: PISD (A0A8B7IN14)
  a 1,2-diacyl-sn-glycero-3-phospho-L-serine + H(+) = a 1,2-diacyl-sn-glycero-3-phosphoethanolamine + CO2 [RHEA:20828]
